Organism: Lonicera japonica
Source: MapMan bin assignment (PLAZA 5.0)

Genes assigned to this bin (1):
- Lj2A414T29

MapMan bin: External stimuli response > light > UV-A/blue light > phototropin-mediated photoperception > phototropin signalling factor (PKS)
Identifier: 26.1.2.2.3
Parent bin: External stimuli response > light > UV-A/blue light > phototropin-mediated photoperception
